Carbohydrate-active enzymes of one genome, by CAZy family (locus or protein name [GenBank protein]).
Glycoside Hydrolases (GH) in 13 proteins; GlycosylTransferases (GT) in 57 proteins; Carbohydrate Esterases (CE) in 1 proteins; Carbohydrate-Binding Modules (CBM) in 8 proteins

GH13 (3): GSUET_07380 [BEH09126.1]; GSUET_09930 [BEH09381.1]; GSUET_12920 (TreS) [BEH09680.1]
GH23 (5): GSUET_21440 [BEH10532.1]; GSUET_26000 [BEH10988.1]; GSUET_12800 [BEH09668.1]; GSUET_02530 [BEH08641.1]; GSUET_17910 [BEH10179.1]
GH57 (1): GSUET_33770 [BEH11765.1]
GH77 (1): GSUET_24390 (MalQ) [BEH10827.1]
GHnc (1): GSUET_05400 [BEH08928.1]
GHnc+CBM50 (1): GSUET_33060 [BEH11694.1]
GT2 (19): GSUET_07760 [BEH09164.1]; GSUET_36040 [BEH11992.1]; GSUET_16540 [BEH10042.1]; GSUET_21730 [BEH10561.1]; GSUET_17650 [BEH10153.1]; GSUET_16450 (fragment) [BEH10033.1]; GSUET_02110 [BEH08599.1]; GSUET_11570 [BEH09545.1]; GSUET_13800 [BEH09768.1]; GSUET_07680 [BEH09156.1]; GSUET_07780 [BEH09166.1]; GSUET_15300 [BEH09918.1]; GSUET_21210 [BEH10509.1]; GSUET_27340 [BEH11122.1]; GSUET_21250 [BEH10513.1]; GSUET_11160 [BEH09504.1]; GSUET_16550 [BEH10043.1]; GSUET_18270 [BEH10215.1]; GSUET_16390 [BEH10027.1]
GT4 (10): GSUET_17700 [BEH10158.1]; GSUET_07790 [BEH09167.1]; GSUET_26180 [BEH11006.1]; GSUET_16400 [BEH10028.1]; GSUET_16570 [BEH10045.1]; GSUET_21200 [BEH10508.1]; GSUET_07690 [BEH09157.1]; GSUET_11970 [BEH09585.1]; GSUET_13810 [BEH09769.1]; GSUET_17680 [BEH10156.1]
GT4+GT2+GT4+GT2 (1): GSUET_31620 [BEH11550.1]
GT5 (2): GSUET_33790 (GlgA) [BEH11767.1]; GSUET_25890 [BEH10977.1]
GT9 (5): GSUET_13820 (RfaQ) [BEH09770.1]; GSUET_21170 [BEH10505.1]; GSUET_13860 (WaaC) [BEH09774.1]; GSUET_31640 [BEH11552.1]; GSUET_13780 (WaaF) [BEH09766.1]
GT19 (1): GSUET_13730 (LpxB) [BEH09761.1]
GT20 (1): GSUET_13020 [BEH09690.1]
GT21 (1): GSUET_08400 (HpnI) [BEH09228.1]
GT28 (1): GSUET_32030 (MurG) [BEH11591.1]
GT30 (1): GSUET_13750 [BEH09763.1]
GT35 (2): GSUET_15520 [BEH09940.1]; GSUET_03230 [BEH08711.1]
GT41 (1): GSUET_10280 [BEH09416.1]
GT51 (3): GSUET_20680 [BEH10456.1]; GSUET_32630 [BEH11651.1]; GSUET_00900 [BEH08478.1]
GT105 (1): GSUET_11580 [BEH09546.1]
GT117 (1): GSUET_21390 [BEH10527.1]
GT119 (2): GSUET_32040 (FtsW) [BEH11592.1]; GSUET_15400 (RodA) [BEH09928.1]
GT121 (1): GSUET_16590 [BEH10047.1]
GTnc (3): GSUET_13840 (fragment) [BEH09772.1]; GSUET_13830 [BEH09771.1]; GSUET_07660 [BEH09154.1]
CE11 (1): GSUET_28830 (LpxC) [BEH11271.1]
CBM48+GH13 (1): GSUET_34200 [BEH11808.1]
CBM50 (5): GSUET_33040 [BEH11692.1]; GSUET_33950 [BEH11783.1]; GSUET_21630 [BEH10551.1]; GSUET_26270 [BEH11015.1]; GSUET_11180 [BEH09506.1]
CBM50+CBM50 (1): GSUET_27420 [BEH11130.1]

This is Geobacter sulfurreducens subsp. ethanolicus OSK2A.